A KEGG organism pathway
Organism: Allochromatium tepidum (Prokaryotes > Bacteria > other Gammaproteobacteria > Allochromatium)
Genes are placed on KEGG's reference pathway by orthology. The organism may not use every step.

## Reactions
- L-Selenocysteine => L-Alanine + Hydrogen selenide. L-Selenocysteine + Reduced acceptor <=> Hydrogen selenide + L-Alanine + Acceptor (R03599, EC 4.4.1.16). Catalysed by cysteine desulfurase / selenocysteine lyase: Atep_17210.
- Selenate => Adenylyl selenate. ATP + Selenate <=> Diphosphate + Adenylyl selenate (R04929, EC 2.7.7.4). Catalysed by sulfate adenylyltransferase: sat (Atep_15360).
- Selenohomocysteine => L-Selenomethionine. Selenohomocysteine + 5-Methyltetrahydropteroyltri-L-glutamate <=> L-Selenomethionine + Tetrahydropteroyltri-L-glutamate (R09365, EC 2.1.1.13, 2.1.1.14). Catalysed by 5-methyltetrahydrofolate--homocysteine methyltransferase: metH (Atep_14920); 5-methyltetrahydropteroyltriglutamate--homocysteine methyltransferase: metE (Atep_11880).
- L-Selenomethionine => Selenomethionyl-tRNA(Met). ATP + L-Selenomethionine + tRNA(Met) <=> AMP + Diphosphate + Selenomethionyl-tRNA(Met) (R04773, EC 6.1.1.10). Catalysed by methionyl-tRNA synthetase: metG (Atep_18450).
- Selenite => Hydrogen selenide. Hydrogen selenide + 3 NADP+ + 3 H2O <=> Selenite + 3 NADPH + 5 H+ (R03596, EC 1.8.1.9). Catalysed by thioredoxin reductase (NADPH): trxB (Atep_13590).
- Methylselenic acid => Methaneselenol. 2 NADPH + 2 H+ + Methylselenic acid <=> 2 NADP+ + 2 H2O + Methaneselenol (R09372, EC 1.8.1.9). Catalysed by thioredoxin reductase (NADPH): trxB.

This pathway is Selenocompound metabolism - Allochromatium tepidum.
KEGG pathway atep00450
Class: Metabolism > Metabolism of other amino acids
